Organism: Desulfoplanes formicivorans. Proteins placed by automatic annotation (unreviewed entries).

Sub-pathway: L-tryptophan from chorismate
Step 2 of 5: anthranilate phosphoribosyltransferase (EC 2.4.2.18). Genes: trpD (DPF_2200, A0A194ALC5)
  N-(5-phospho-beta-D-ribosyl)anthranilate + diphosphate = 5-phospho-alpha-D-ribose 1-diphosphate + anthranilate [RHEA:11768]
Step 3 of 5: phosphoribosylanthranilate isomerase (EC 5.3.1.24). Genes: trpF (DPF_2202, A0A194AK90)
  N-(5-phospho-beta-D-ribosyl)anthranilate = 1-(2-carboxyphenylamino)-1-deoxy-D-ribulose 5-phosphate [RHEA:21540]
Step 4 of 5: indole-3-glycerol-phosphate synthase (EC 4.1.1.48). Genes: DPF_2201 (A0A194AJQ7)
  1-(2-carboxyphenylamino)-1-deoxy-D-ribulose 5-phosphate + H(+) = (1S,2R)-1-C-(indol-3-yl)glycerol 3-phosphate + CO2 + H2O [RHEA:23476]
Step 5 of 5: tryptophan synthase (EC 4.2.1.20). Genes: trpB (DPF_1616, A0A194AFP1), trpB (DPF_2203, A0A194AHB7), trpA (DPF_2204, A0A194AJI2)
  (1S,2R)-1-C-(indol-3-yl)glycerol 3-phosphate + L-serine = D-glyceraldehyde 3-phosphate + L-tryptophan + H2O [RHEA:10532]

Pathway: L-tryptophan biosynthesis (amino-acid biosynthesis) in Desulfoplanes formicivorans.
